Abcb1a
Organism: Rattus norvegicus (translated from human by orthology)
Identifier: Q9JK64

Regulation collected from pathway and interaction resources:
1. Phosphorylation at Ser653 by Prkca [HPRD, KEA, PhosphoSite, phosphoELM; PMID 17570479]; Prkcb [HPRD, PhosphoSite, phosphoELM]; Prkcg [HPRD, PhosphoSite, phosphoELM]; Prkcd [HPRD, PhosphoSite, phosphoELM]; Prkce [HPRD, PhosphoSite, phosphoELM]